# Secondary bile acid biosynthesis - Mycobacterium tuberculosis H37Rv
KEGG pathway mtu00121
Organism: Mycobacterium tuberculosis H37Rv (Prokaryotes > Bacteria > Actinomycetota > Mycobacterium)
Genes are placed on KEGG's reference pathway by orthology. The organism may not use every step.
Class: Metabolism > Lipid metabolism

The secondary bile acids are derived from the primary bile acids by the enzymatic action of intestinal bacteria through the process of deconjugation and dehydroxylation. The secondary bile acids in humans include deoxycholic acid and lithocholic acid, formed from the 7alpha-dehydroxylation of cholic acid and chenodeoxycholic acid, respectively.

[Genes]
  Rv0927c: oxidoreductase [K00076; EC 1.1.1.159]
